Protein biosynthesis > organelle machinery > mitochondrial ribosome > small ribosomal subunit proteome > component mtRPS10
Brassica rapa, MapMan bin assignment (PLAZA 5.0)

Identifier: 17.7.1.2.8
Parent bin: Protein biosynthesis > organelle machinery > mitochondrial ribosome > small ribosomal subunit proteome

Genes assigned to this bin (2):
- BraA03t13418Z
- BraA05t21520Z
